Organism: Oryza sativa japonica
Source: OryzaCyc PMN 17 (computationally predicted pathway/genome database)

Reaction steps:
1. glycerol [out] <=> glycerol [in]
   no enzyme is linked to this step in the database
2. glycerol + ATP <=> H+ + sn-glycerol 3-phosphate + ADP (EC 2.7.1.30)
   enzyme: glycerol kinase, encoded by Os04g0647800
3. ETR-Quinones + sn-glycerol 3-phosphate [in] => ETR-Quinols + glycerone phosphate [in] (EC 1.1.5.3)
   enzyme: glycerol-3-phosphate dehydrogenase, encoded by Os04g0224900, Os04g0225001

Genes (3): Os04g0647800, Os04g0224900, Os04g0225001

Pathway name: glycerol degradation I

Identifier: PWY-4261
Pathway class: Glycerol Degradation
References: PMID 8436953, 9162046, 340460, 3286606, 191434

Summary:
Supporting evidence for this pathway in Oryza sativa Japonica Group: This pathway is on the list of Common Viridiplantae Pathways (CVP) generated for the COMET project, which includes pathways that are thought to be present in all or most Viridiplantae species including algae. All UPP pathways are automatically imported into databases regardless of Pathologic predictions. Summary from MetaCyc: This Pathway in Bacteria Glycerol uptake in bacteria is mediated by the glycerol diffusion facilitator, an integral membrane protein catalyzing the rapid equilibration of concentration gradients of glycerol across the cytoplasmic membrane [PMID 8436953]. Intracellular glycerol is converted to sn-glycerol 3-phosphate by the enzyme glycerol kinase that uses ATP as phosphoryl donor. Glycerol-3-P is not a substrate of the glycerol diffusion facilitator and thus remains in the cell, where it is further metabolized. As a result, the driving force for the uptake of glycerol is generated by the phosphorylation of glycerol by glycerol kinase [PMID 9162046]. While sn-glycerol 3-phosphate can not leave the cytoplasm, it can be imported into the cell by the GlpT transporter, a member of the major facilitator superfamily, that couples the import of glycerol-3-P into the cytoplasm to the export of inorganic phosphates from the cytoplasm to the periplasm [PMID 3522583, 12893936]. In Escherichia coli sn-glycerol 3-phosphate can be further metabolized to glycerone phosphate by either of two membrane-bound enzymes, depending on the growth conditions. The presumed role of this process is the salvage of glycerol and glycerol phosphates generated by the breakdown of phospholipids and triacylglycerol. Under aerobic conditions, a homodimeric aerobic glycerol-3-P dehydrogenase (encoded by the EG10394 gene) is produced, which can accept either oxygen or nitrate as the electron acceptor [PMID 340460]. Under anaerobic conditions, a different glycerol-3-P dehydrogenase is preferentially expressed. This tri-heteromeric protein complex, which is encoded by the glpACB operon, channels the electrons from sn-glycerol 3-phosphate to either fumarate or nitrate [PMID 3286606]. This Pathway in Yeast Under aerobic conditions Saccharomyces cerevisiae is able to utilize glycerol as a sole carbon and energy source. Glycerol degradation is a two-step process that involves translocation. The first step, glycerol phosphorylation, occurs in the cytosol. The product, glycerol-3-phosphate, enters the mitochondrion where it is converted to glycerone phosphate [PMID 191434]. glycerone phosphate is then returned to the cytosol, where it enters into either glycolysis or gluconeogenesis. The genes encoding the enzymes catalyzing glycerol catabolism are regulated by the carbon source. Gene expression is repressed in the presence of fermentable carbon sources such as glucose, and upregulated by non-fermentable carbon sources such as glycerol or ethanol [PMID 191434, 10536147, 11142398]. This Pathway in Plants In higher plants, the primary seed storage reserve is triacylglycerol. During seed germination, triacylglycerol is broken down to fatty acids and glycerol. Fatty acids are converted to sucrose via glyoxylate cycle to support seedling growth. Radio tracer experiments have also demonstrated that glycerol can be converted to sucrose as well. The contribution of carbon stored as glycerol is relatively small, being estimated of 5% of the total carbon. Two possible routes of glycerol catabolism have been proposed. In the first pathway, glycerol is phosphorylated to glycerol-3-phosphate by glycerol kinase, and then converted to dihydroxyacetone phosphate by glycerol-3-phosphate dehydrogenase. In the second pathway, glycerol is coverted to dihydroxyacetone by NAD-dependent glycerol dehydrogenase, and then phosphorylated to dihydroxyacetone phosphate by dihydroxyacetone kinase. The assertion of the first pathway, not the second pathway, in plants is supported by the following evidence: glycerol kinase and glycerol-3-phosphate dehydrogenase activities are detected in germinating seeds, whereas NAD-dependent glycerol dehydrogenase activity is not; the highest expression of the glycerol kinase and the FAD-dependent glycerol-3-phosphate dehydrogenase genes are detected during seed germination; the glycerol kinase mutant, gli1, of Arabidopsis is disrupted in glycerol catabolism and accumulates glycerol. It is worth noting that, in addition to the mitochondrial FAD-dependent glycerol-3-phosphate dehydrogenase, plants also have cytosolic and plastidial NAD-dependent glycerol-3-phosphate dehydrogenase that can convert glycerol-3-phosphate to dihydroxyacetone phosphate. But the NAD-dependent glycerol-3-phosphate dehydrogenase is unlikely to be involved in glycerol degradation since the equilibrium constant favors the synthesis of glycerol-3-phosphate. The product of glycerol degradation, dihydroxyacetone phosphate, can be converted to sugars via gluconeogenesis.
